Glycogen biosynthesis in Pseudomonas karstica

Class: Glycan biosynthesis. Proteins placed by automatic annotation (unreviewed entries).

Member: starch synthase (EC 2.4.1.21). Genes: glgA (GIR22_03260, A0A7X2RQ69)
  [(1->4)-alpha-D-glucosyl](n) + ADP-alpha-D-glucose = [(1->4)-alpha-D-glucosyl](n+1) + ADP + H(+) [RHEA:18189]
Other members. Genes: glgB (GIR22_03315, A0A7X2RS09)
